AMP biosynthesis via salvage pathway in Paracoccus yeei

Class: Purine metabolism. Proteins placed by automatic annotation (unreviewed entries).

Sub-pathway: AMP from ADP
Step 1 of 1: adenylate kinase (EC 2.7.4.3). Genes: adk (A6J80_07925, A0A1V0GR89)
  AMP + ATP = 2 ADP [RHEA:12973]

Sub-pathway: AMP from adenine
Step 1 of 1: adenine phosphoribosyltransferase (EC 2.4.2.7). Genes: apt (A6J80_18280, A0A1V0GWL5)
  AMP + diphosphate = 5-phospho-alpha-D-ribose 1-diphosphate + adenine [RHEA:16609]
